Clusters of the STRING functional association network
Organism: Daphnia magna
Each line gives the genes, then the name.

APZ42_004899, APZ42_003227, APZ42_002740, APZ42_005885, APZ42_003288, APZ42_003264, APZ42_002444, APZ42_002432, APZ42_001846, APZ42_006800, APZ42_005824, APZ42_005816, APZ42_005759, APZ42_005302, APZ42_005227, APZ42_003375, APZ42_003309, APZ42_003263, APZ42_003219, APZ42_003197, APZ42_003148, APZ42_002770, APZ42_002759, APZ42_002575, APZ42_002565, APZ42_002454, APZ42_002328, APZ42_002324, APZ42_002204, APZ42_002079, APZ42_002036, APZ42_001917, APZ42_001814 -> Mostly uncharacterized, incl. GAF-like domain superfamily, and tRNA 3-terminal CCA addition
APZ42_004899, APZ42_003227, APZ42_002740, APZ42_003264, APZ42_002444, APZ42_002432, APZ42_001846, APZ42_006800, APZ42_005824, APZ42_005816, APZ42_005759, APZ42_005302, APZ42_005227, APZ42_003375, APZ42_003309, APZ42_003263, APZ42_003197, APZ42_003148, APZ42_002770, APZ42_002565, APZ42_002328, APZ42_002324, APZ42_002204, APZ42_002079, APZ42_002036, APZ42_001917, APZ42_001814 -> Mostly uncharacterized, incl. tRNA 3-terminal CCA addition, and Aminoacyl-tRNA synthetase, class I, anticodon-binding
APZ42_003227, APZ42_003264, APZ42_001846, APZ42_006800, APZ42_005824, APZ42_005816, APZ42_005759, APZ42_005227, APZ42_003309, APZ42_003263, APZ42_003197, APZ42_002770, APZ42_002328, APZ42_002324, APZ42_002204, APZ42_002079, APZ42_002036, APZ42_001917 -> Mostly uncharacterized, incl. Aminoacyl-tRNA synthetase, class I, anticodon-binding, and ACT-like domain
APZ42_003227, APZ42_003264, APZ42_001846, APZ42_005759, APZ42_003309, APZ42_002328, APZ42_002324, APZ42_002204, APZ42_002079, APZ42_002036, APZ42_001917 -> Mostly uncharacterized, incl. Aminoacyl-tRNA synthetase, class I, anticodon-binding, and ACT-like domain
APZ42_003264, APZ42_001846, APZ42_003309, APZ42_002328, APZ42_002079 -> Mixed, incl. Aminoacyl-tRNA synthetase, and Tetratricopeptide-like helical domain superfamily
APZ42_004899, APZ42_002740, APZ42_002444, APZ42_002432, APZ42_005302, APZ42_003375, APZ42_003148, APZ42_001814 -> Mixed, incl. tRNA 3-terminal CCA addition, and Tetratricopeptide repeat
APZ42_005885, APZ42_003288, APZ42_003219, APZ42_002759, APZ42_002575 -> GAF-like domain superfamily, and MFS/sugar transport protein
APZ42_023064, APZ42_007720, APZ42_009475, APZ42_023307, APZ42_021403 -> YhhN family, and PRC1 complex
APZ42_005987, APZ42_003128, APZ42_003100, APZ42_005899, APZ42_002347, APZ42_006801, APZ42_005934, APZ42_005776, APZ42_005636, APZ42_003348, APZ42_003285, APZ42_003186, APZ42_003185, APZ42_003098, APZ42_002374, APZ42_002278, APZ42_002276, APZ42_002142, APZ42_002028, APZ42_002023, APZ42_002012 -> Mixed, incl. Solute-binding protein family 5 domain, and Bordetella uptake gene
APZ42_005987, APZ42_003128, APZ42_006801, APZ42_005934, APZ42_005776, APZ42_005636, APZ42_003348, APZ42_003185, APZ42_003098, APZ42_002374, APZ42_002278, APZ42_002276, APZ42_002142 -> Mixed, incl. Solute-binding protein family 5 domain, and Ribonucleotide reductase-like
APZ42_005987, APZ42_003128, APZ42_006801, APZ42_005934, APZ42_003185, APZ42_002142 -> Solute-binding protein family 5 domain, and ABC transporters in lipid homeostasis
APZ42_005776, APZ42_003348, APZ42_002374, APZ42_002278, APZ42_002276 -> Mixed, incl. Ribonucleotide reductase-like, and EamA domain
APZ42_005899, APZ42_002347, APZ42_002028, APZ42_002023, APZ42_002012 -> Bordetella uptake gene
APZ42_016587, APZ42_034082, APZ42_034380, APZ42_011343, APZ42_022638, APZ42_014504, APZ42_011456, EOG090X0A1W, APZ42_024076, APZ42_019853, APZ42_034080, APZ42_011385, APZ42_022890, APZ42_015909, APZ42_014847, APZ42_015022, APZ42_014731, APZ42_014606, APZ42_014629, APZ42_014364, APZ42_013945, APZ42_013941, APZ42_013561, APZ42_013177, APZ42_011395, APZ42_011434, APZ42_011417, APZ42_007214, APZ42_004227, APZ42_001476, APZ42_034077, APZ42_034093, APZ42_034078, APZ42_034140, APZ42_033996, APZ42_029821, APZ42_029452, APZ42_029449, APZ42_028735, APZ42_028759, APZ42_024058, APZ42_024156, APZ42_023458, APZ42_022377, APZ42_022569, APZ42_022748, APZ42_022877, APZ42_020988, APZ42_020740, APZ42_019496, APZ42_017927, APZ42_017605, APZ42_016350, APZ42_016507 -> Collagen triple helix repeat, and SAGA complex
APZ42_026448, APZ42_016001, APZ42_011583, APZ42_001480, APZ42_026443, APZ42_026449 -> Acyltransferase family, and Peptidase S28
APZ42_016587, APZ42_034082, APZ42_034380, APZ42_011343, APZ42_022638, APZ42_014504, EOG090X0A1W, APZ42_024076, APZ42_019853, APZ42_011385, APZ42_022890, APZ42_015909, APZ42_014847, APZ42_015022, APZ42_014731, APZ42_014606, APZ42_014629, APZ42_014364, APZ42_013941, APZ42_013561, APZ42_013177, APZ42_011395, APZ42_011434, APZ42_011417, APZ42_004227, APZ42_001476, APZ42_034077, APZ42_034093, APZ42_034140, APZ42_029821, APZ42_029452, APZ42_028735, APZ42_028759, APZ42_024058, APZ42_024156, APZ42_023458, APZ42_022377, APZ42_022569, APZ42_022748, APZ42_022877, APZ42_020988, APZ42_020740, APZ42_019496, APZ42_017927, APZ42_017605, APZ42_016507 -> Collagen triple helix repeat, and SAGA complex
APZ42_016587, APZ42_034380, APZ42_014504, EOG090X0A1W, APZ42_024076, APZ42_019853, APZ42_011385, APZ42_015909, APZ42_014847, APZ42_014606, APZ42_014364, APZ42_013561, APZ42_013177, APZ42_011395, APZ42_011434, APZ42_011417, APZ42_004227, APZ42_001476, APZ42_034077, APZ42_029821, APZ42_029452, APZ42_028735, APZ42_024156, APZ42_023458, APZ42_022377, APZ42_022569, APZ42_022748, APZ42_022877, APZ42_020988, APZ42_020740, APZ42_019496, APZ42_016507 -> SAGA complex, and Collagen triple helix repeat
APZ42_016587, APZ42_034380, APZ42_014504, EOG090X0A1W, APZ42_024076, APZ42_019853, APZ42_011385, APZ42_015909, APZ42_014847, APZ42_014606, APZ42_013561, APZ42_013177, APZ42_011395, APZ42_011434, APZ42_011417, APZ42_001476, APZ42_034077, APZ42_029821, APZ42_024156, APZ42_023458, APZ42_022377, APZ42_022569, APZ42_022748, APZ42_022877, APZ42_020988, APZ42_020740, APZ42_019496 -> Mixed, incl. SAGA complex, and GAR domain
APZ42_022883, APZ42_030586, APZ42_023598, APZ42_030583, APZ42_025915 -> Methyltransferase domain, and Probable methyltransferase-like protein 24
APZ42_016587, APZ42_034380, APZ42_014504, EOG090X0A1W, APZ42_024076, APZ42_019853, APZ42_015909, APZ42_014847, APZ42_014606, APZ42_013561, APZ42_013177, APZ42_011434, APZ42_023458, APZ42_022377, APZ42_022569, APZ42_022748, APZ42_022877, APZ42_020988, APZ42_020740, APZ42_019496 -> SAGA complex, and SCA7 domain
APZ42_016587, APZ42_014504, EOG090X0A1W, APZ42_019853, APZ42_015909, APZ42_014847, APZ42_014606, APZ42_013561, APZ42_011434, APZ42_023458, APZ42_022377, APZ42_022569, APZ42_022748, APZ42_022877, APZ42_020740 -> SAGA complex
APZ42_016587, APZ42_014504, EOG090X0A1W, APZ42_015909, APZ42_023458, APZ42_020740 -> H3 histone acetyltransferase complex, and CENP-S protein
APZ42_011477, APZ42_011478, APZ42_011728, APZ42_004442, APZ42_024812 -> Peptidase S51, and Mur ligase middle domain
APZ42_003160, APZ42_005570, APZ42_005190, APZ42_003133, APZ42_003039 -> RTX calcium-binding nonapeptide repeat
APZ42_019853, APZ42_014847, APZ42_011434, APZ42_022569, APZ42_022748 -> DUBm complex, and SCA7 domain
APZ42_034082, APZ42_011343, APZ42_022638, APZ42_022890, APZ42_015022, APZ42_014731, APZ42_014629, APZ42_013941, APZ42_034093, APZ42_034140, APZ42_028759, APZ42_024058, APZ42_017927, APZ42_017605 -> Collagen triple helix repeat
APZ42_011343, APZ42_014629, APZ42_028759, APZ42_024058, APZ42_017927 -> Negative regulation of endocytic recycling, and Collagen triple helix repeat
APZ42_034082, APZ42_022890, APZ42_015022, APZ42_014731, APZ42_034140 -> Collagen triple helix repeat
APZ42_011456, APZ42_034078, APZ42_033996, APZ42_029449, APZ42_016350 -> Collagen, and Fibrillar collagen C-terminal domain
EOG090X028J, APZ42_017704, APZ42_029117, APZ42_027030, APZ42_016405 -> Mixed, incl. Zinc finger, RZ-type, and Eukaryotic translation initiation factor 2alpha kinase activity
APZ42_010846, APZ42_015887, APZ42_031339, APZ42_011687, APZ42_020914, APZ42_018311, APZ42_032336, APZ42_015592, APZ42_010892, APZ42_002253, APZ42_033771, APZ42_033094, APZ42_032338, APZ42_029763, APZ42_026610, APZ42_023828, APZ42_020921, APZ42_018312 -> Spectrin repeats, and Ankyrin binding
APZ42_010846, APZ42_015887, APZ42_031339, APZ42_011687, APZ42_020914, APZ42_032336, APZ42_010892, APZ42_002253, APZ42_033771, APZ42_033094, APZ42_032338, APZ42_023828, APZ42_020921 -> Interaction between L1 and Ankyrins, and Presynaptic periactive zone
APZ42_010846, APZ42_031339, APZ42_020914, APZ42_032336, APZ42_002253, APZ42_033094, APZ42_023828, APZ42_020921 -> Interaction between L1 and Ankyrins, and Detection of mechanical stimulus involved in sensory perception of touch
APZ42_018311, APZ42_015592, APZ42_029763, APZ42_026610, APZ42_018312 -> Microtubule organizing center attachment site, and KASH domain
APZ42_023822, APZ42_023867, APZ42_030440, APZ42_034129, APZ42_020012, APZ42_026537, APZ42_015192, APZ42_027289, APZ42_033666, APZ42_017574, APZ42_018917, APZ42_022518, APZ42_018963, APZ42_003109, APZ42_015254, APZ42_013462, APZ42_013315, APZ42_012907, APZ42_007037, APZ42_006339, APZ42_001700, APZ42_001699, APZ42_032868, APZ42_030841, APZ42_029243, APZ42_028078, APZ42_027875, APZ42_021600, APZ42_020442, APZ42_017521, APZ42_016201 -> Mixed, incl. Hippo signaling pathway - multiple species, and Hydrogen peroxide mediated signaling pathway
APZ42_023822, APZ42_023867, APZ42_030440, APZ42_034129, APZ42_020012, APZ42_015192, APZ42_027289, APZ42_033666, APZ42_018917, APZ42_022518, APZ42_018963, APZ42_003109, APZ42_015254, APZ42_013462, APZ42_012907, APZ42_007037, APZ42_006339, APZ42_001700, APZ42_001699, APZ42_032868, APZ42_028078, APZ42_027875, APZ42_021600, APZ42_016201 -> Hippo signaling pathway - multiple species, and Hydrogen peroxide mediated signaling pathway
APZ42_023822, APZ42_023867, APZ42_030440, APZ42_034129, APZ42_020012, APZ42_027289, APZ42_018917, APZ42_022518, APZ42_018963, APZ42_003109, APZ42_015254, APZ42_007037, APZ42_001700, APZ42_001699, APZ42_032868, APZ42_028078, APZ42_027875, APZ42_021600, APZ42_016201 -> Hippo signaling pathway - multiple species, and Ezrin/radixin/moesin
APZ42_023867, APZ42_034129, APZ42_027289, APZ42_022518, APZ42_018963, APZ42_003109, APZ42_015254, APZ42_007037, APZ42_001700, APZ42_001699, APZ42_028078, APZ42_021600, APZ42_016201 -> Cytoplasmic side of apical plasma membrane, and Ezrin/radixin/moesin
APZ42_023867, APZ42_003109, APZ42_015254, APZ42_007037, APZ42_001699, APZ42_021600, APZ42_016201 -> Mixed, incl. Ezrin/radixin/moesin, and FERM domain-containing protein 6-like
APZ42_023822, APZ42_030440, APZ42_020012, APZ42_018917, APZ42_027875 -> SARAH domain, and Mob1/phocein family
